L-cysteine biosynthesis in Veillonella montpellierensis DNF00314

Class: Amino-acid biosynthesis. Proteins placed by automatic annotation (unreviewed entries).

Sub-pathway: L-cysteine from L-serine
Step 1 of 2: serine O-acetyltransferase (EC 2.3.1.30). Genes: HMPREF0872_06410 (A0A096CNW2)
  L-serine + acetyl-CoA = O-acetyl-L-serine + CoA [RHEA:24560]
Step 2 of 2: cysteine synthase (EC 2.5.1.47). Genes: HMPREF0872_04145 (A0A096CQG6)
  O-acetyl-L-serine + hydrogen sulfide = L-cysteine + acetate [RHEA:14829]
